Organism: Salix purpurea
Source: PlantRegMap
Method: promoter scan with the factor's binding motif, no further support

Genes with the motif in their promoter (1433):
SapurV1A.0325s0140, SapurV1A.0179s0070, SapurV1A.1428s0070, SapurV1A.1638s0060, SapurV1A.0525s0010, SapurV1A.0633s0050, SapurV1A.0775s0120, SapurV1A.0332s0270, SapurV1A.0017s0560, SapurV1A.0754s0160, SapurV1A.0081s0600, SapurV1A.2454s0030, SapurV1A.0214s0230, SapurV1A.1585s0020, SapurV1A.0079s0400, SapurV1A.1016s0070, SapurV1A.4265s0010, SapurV1A.0023s0870, SapurV1A.0386s0240, SapurV1A.0066s0120, SapurV1A.0273s0070, SapurV1A.0263s0030, SapurV1A.0369s0210, SapurV1A.0826s0090, SapurV1A.0704s0070,
SapurV1A.0523s0060, SapurV1A.0871s0110, SapurV1A.0455s0110, SapurV1A.0001s1180, SapurV1A.3386s0030, SapurV1A.2604s0010, SapurV1A.2855s0010, SapurV1A.0587s0220, SapurV1A.2941s0020, SapurV1A.0773s0080, SapurV1A.0032s0170, SapurV1A.0224s0060, SapurV1A.0310s0010, SapurV1A.0425s0050, SapurV1A.0084s0550, SapurV1A.0430s0220, SapurV1A.1965s0020, SapurV1A.3761s0010, SapurV1A.0418s0220, SapurV1A.0009s0610, SapurV1A.0368s0270, SapurV1A.0163s0380, SapurV1A.0667s0020, SapurV1A.0218s0450, SapurV1A.0739s0140,
SapurV1A.0773s0100, SapurV1A.0731s0050, SapurV1A.0142s0220, SapurV1A.0366s0090, SapurV1A.0949s0030, SapurV1A.8200s0010, SapurV1A.0070s0320, SapurV1A.0571s0110, SapurV1A.0054s0550, SapurV1A.0033s0590, SapurV1A.0585s0020, SapurV1A.2968s0030, SapurV1A.0843s0050, SapurV1A.4298s0010, SapurV1A.0488s0120, SapurV1A.0392s0010, SapurV1A.0033s0240, SapurV1A.0543s0060, SapurV1A.2719s0010, SapurV1A.2529s0020, SapurV1A.0589s0100, SapurV1A.1699s0060, SapurV1A.0895s0090, SapurV1A.0183s0150, SapurV1A.1765s0050,
SapurV1A.4351s0010, SapurV1A.1647s0010, SapurV1A.0786s0020, SapurV1A.0320s0030, SapurV1A.0824s0070, SapurV1A.0430s0210, SapurV1A.0156s0140, SapurV1A.1285s0020, SapurV1A.0593s0110, SapurV1A.0770s0070, SapurV1A.0167s0400, SapurV1A.0455s0050, SapurV1A.0177s0230, SapurV1A.0559s0200, SapurV1A.0149s0050, SapurV1A.0163s0230, SapurV1A.0409s0040, SapurV1A.3024s0010, SapurV1A.5930s0010, SapurV1A.0158s0390, SapurV1A.2333s0020, SapurV1A.0006s1500, SapurV1A.1436s0020, SapurV1A.0465s0290, SapurV1A.0574s0220,
SapurV1A.1111s0040, SapurV1A.0179s0210, SapurV1A.0555s0090, SapurV1A.0470s0030, SapurV1A.0359s0120, SapurV1A.0005s0630, SapurV1A.0019s1130, SapurV1A.1505s0060, SapurV1A.0888s0150, SapurV1A.0021s0620, SapurV1A.0001s2570, SapurV1A.2919s0010, SapurV1A.0345s0290, SapurV1A.0014s1190, SapurV1A.1107s0030, SapurV1A.1277s0020, SapurV1A.0783s0070, SapurV1A.0054s0170, SapurV1A.0277s0180, SapurV1A.1251s0010, SapurV1A.0566s0150, SapurV1A.1023s0040, SapurV1A.0186s0420, SapurV1A.0399s0220, SapurV1A.0018s0420,
SapurV1A.0118s0230, SapurV1A.0014s0750, SapurV1A.0423s0080, SapurV1A.0123s0340, SapurV1A.0141s0020, SapurV1A.0971s0080, SapurV1A.0082s0060, SapurV1A.0806s0150, SapurV1A.0056s0310, SapurV1A.0394s0190, SapurV1A.0858s0080, SapurV1A.0153s0080, SapurV1A.1981s0020, SapurV1A.0019s0570, SapurV1A.0559s0320, SapurV1A.0656s0140, SapurV1A.0248s0220, SapurV1A.1543s0020, SapurV1A.2454s0020, SapurV1A.0322s0150, SapurV1A.0296s0030, SapurV1A.0642s0010, SapurV1A.0499s0020, SapurV1A.0609s0030, SapurV1A.1154s0020,
SapurV1A.0772s0130, SapurV1A.0507s0060, SapurV1A.0577s0040, SapurV1A.0415s0110, SapurV1A.0368s0300, SapurV1A.0014s0200, SapurV1A.0699s0160, SapurV1A.1958s0020, SapurV1A.0709s0070, SapurV1A.0076s0100, SapurV1A.0761s0130, SapurV1A.0167s0420, SapurV1A.0186s0020, SapurV1A.0503s0090, SapurV1A.0106s0480, SapurV1A.0472s0200, SapurV1A.0808s0150, SapurV1A.0032s0400, SapurV1A.0010s0300, SapurV1A.0119s0250, SapurV1A.3329s0010, SapurV1A.0137s0260, SapurV1A.0060s0580, SapurV1A.1128s0030, SapurV1A.3426s0010,
SapurV1A.2332s0030, SapurV1A.0011s0310, SapurV1A.0787s0010, SapurV1A.0133s0320, SapurV1A.0186s0160, SapurV1A.2295s0020, SapurV1A.0333s0240, SapurV1A.1341s0060, SapurV1A.0052s0410, SapurV1A.0002s0100, SapurV1A.0764s0010, SapurV1A.0657s0180, SapurV1A.0622s0140, SapurV1A.0282s0060, SapurV1A.0573s0060, SapurV1A.0634s0090, SapurV1A.0024s0890, SapurV1A.0699s0270, SapurV1A.1370s0110, SapurV1A.3526s0010, SapurV1A.1108s0040, SapurV1A.0065s0360, SapurV1A.0841s0030, SapurV1A.0325s0240, SapurV1A.0199s0210,
SapurV1A.1115s0040, SapurV1A.0486s0200, SapurV1A.1262s0010, SapurV1A.0675s0140, SapurV1A.0004s0200, SapurV1A.6860s0010, SapurV1A.0708s0150, SapurV1A.0810s0090, SapurV1A.0245s0030, SapurV1A.0063s0430, SapurV1A.0069s0290, SapurV1A.0194s0250, SapurV1A.0002s0500, SapurV1A.0329s0180, SapurV1A.1924s0040, SapurV1A.0738s0070, SapurV1A.0009s0570, SapurV1A.0077s0380, SapurV1A.0010s0360, SapurV1A.1387s0070, SapurV1A.0635s0120, SapurV1A.0455s0100, SapurV1A.0644s0040, SapurV1A.0139s0490, SapurV1A.0076s0210,
SapurV1A.0493s0100, SapurV1A.0019s0530, SapurV1A.0619s0150, SapurV1A.0197s0280, SapurV1A.2756s0010, SapurV1A.0007s0090, SapurV1A.0062s0250, SapurV1A.1128s0040, SapurV1A.0188s0420, SapurV1A.0274s0210, SapurV1A.6167s0010, SapurV1A.0067s0200, SapurV1A.0625s0150, SapurV1A.0099s0260, SapurV1A.0037s0510, SapurV1A.2253s0030, SapurV1A.1116s0060, SapurV1A.0383s0120, SapurV1A.0477s0300, SapurV1A.0237s0520, SapurV1A.0666s0060, SapurV1A.1134s0060, SapurV1A.1146s0020, SapurV1A.0183s0160, SapurV1A.0061s0070,
SapurV1A.0789s0020, SapurV1A.0095s0140, SapurV1A.0024s0530, SapurV1A.0003s0150, SapurV1A.0059s0200, SapurV1A.0056s0290, SapurV1A.2260s0020, SapurV1A.2508s0010, SapurV1A.0231s0360, SapurV1A.0535s0040, SapurV1A.1427s0040, SapurV1A.0857s0230, SapurV1A.0258s0080, SapurV1A.5181s0010, SapurV1A.0171s0400, SapurV1A.1412s0120, SapurV1A.1296s0040, SapurV1A.0005s0400, SapurV1A.0056s0150, SapurV1A.0553s0030, SapurV1A.0598s0040, SapurV1A.0115s0280, SapurV1A.0634s0080, SapurV1A.0038s0090, SapurV1A.0110s0370,
SapurV1A.6115s0010, SapurV1A.0112s0240, SapurV1A.0266s0120, SapurV1A.0368s0260, SapurV1A.1519s0070, SapurV1A.0036s1140, SapurV1A.0456s0030, SapurV1A.0230s0050, SapurV1A.0096s0300, SapurV1A.1581s0080, SapurV1A.1463s0040, SapurV1A.0005s0290, SapurV1A.0353s0030, SapurV1A.0960s0050, SapurV1A.0532s0220, SapurV1A.1355s0060, SapurV1A.0120s0010, SapurV1A.0309s0240, SapurV1A.0090s0650, SapurV1A.0176s0230, SapurV1A.0025s0550, SapurV1A.3653s0010, SapurV1A.0517s0040, SapurV1A.0789s0060, SapurV1A.1339s0060,
SapurV1A.0041s0320, SapurV1A.0375s0260, SapurV1A.0902s0030, SapurV1A.1208s0060, SapurV1A.0087s0110, SapurV1A.0064s0360, SapurV1A.0135s0280, SapurV1A.1714s0030, SapurV1A.0052s0830, SapurV1A.0590s0010, SapurV1A.1648s0050, SapurV1A.0277s0040, SapurV1A.0220s0370, SapurV1A.0618s0170, SapurV1A.0014s0360, SapurV1A.0067s0220, SapurV1A.1194s0060, SapurV1A.5271s0020, SapurV1A.2030s0010, SapurV1A.1968s0070, SapurV1A.0079s0300, SapurV1A.0089s0420, SapurV1A.1302s0090, SapurV1A.3109s0030, SapurV1A.1294s0020,
SapurV1A.0001s0450, SapurV1A.0668s0030, SapurV1A.0557s0310, SapurV1A.0330s0250, SapurV1A.0010s0860, SapurV1A.0009s0280, SapurV1A.0561s0180, SapurV1A.1900s0040, SapurV1A.0001s0050, SapurV1A.0313s0120, SapurV1A.0124s0390, SapurV1A.0074s0230, SapurV1A.0064s0280, SapurV1A.0871s0090, SapurV1A.0001s0370, SapurV1A.0047s0130, SapurV1A.0511s0260, SapurV1A.0701s0110, SapurV1A.0414s0040, SapurV1A.0261s0030, SapurV1A.0249s0180, SapurV1A.1150s0010, SapurV1A.0412s0190, SapurV1A.0034s0260, SapurV1A.0145s0360,
SapurV1A.0050s0530, SapurV1A.0211s0260, SapurV1A.0494s0070, SapurV1A.0065s0570, SapurV1A.0957s0020, SapurV1A.0001s1080, SapurV1A.0592s0010, SapurV1A.0576s0040, SapurV1A.0052s0420, SapurV1A.0115s0200, SapurV1A.1458s0070, SapurV1A.0419s0020, SapurV1A.1808s0010, SapurV1A.0310s0110, SapurV1A.0783s0130, SapurV1A.0090s0630, SapurV1A.4331s0010, SapurV1A.1195s0020, SapurV1A.0406s0210, SapurV1A.0768s0100, SapurV1A.0010s1220, SapurV1A.0299s0170, SapurV1A.0060s0180, SapurV1A.0008s1080, SapurV1A.0001s1010,
SapurV1A.0243s0230, SapurV1A.0294s0240, SapurV1A.0543s0210, SapurV1A.0013s0630, SapurV1A.0688s0010, SapurV1A.0566s0040, SapurV1A.3343s0020, SapurV1A.5170s0010, SapurV1A.1034s0020, SapurV1A.0311s0100, SapurV1A.1538s0030, SapurV1A.0238s0160, SapurV1A.3422s0020, SapurV1A.0356s0070, SapurV1A.0625s0010, SapurV1A.0014s0370, SapurV1A.0267s0090, SapurV1A.2552s0010, SapurV1A.0773s0070, SapurV1A.0060s0190, SapurV1A.0469s0010, SapurV1A.1622s0020, SapurV1A.1585s0010, SapurV1A.0876s0060, SapurV1A.0036s0180,
SapurV1A.0306s0360, SapurV1A.0134s0030, SapurV1A.0887s0060, SapurV1A.0005s0870, SapurV1A.0843s0170, SapurV1A.6011s0010, SapurV1A.0065s0190, SapurV1A.3936s0010, SapurV1A.1499s0080, SapurV1A.0627s0080, SapurV1A.0021s0940, SapurV1A.0068s0840, SapurV1A.0614s0100, SapurV1A.0058s0370, SapurV1A.0949s0110, SapurV1A.0024s0550, SapurV1A.0169s0050, SapurV1A.0083s0340, SapurV1A.0095s0100, SapurV1A.5603s0010, SapurV1A.0551s0050, SapurV1A.1931s0050, SapurV1A.1332s0050, SapurV1A.0008s1040, SapurV1A.0341s0150,
SapurV1A.0398s0020, SapurV1A.2114s0010, SapurV1A.0360s0190, SapurV1A.0025s0380, SapurV1A.0171s0440, SapurV1A.1026s0060, SapurV1A.1076s0050, SapurV1A.0592s0150, SapurV1A.0088s0650, SapurV1A.0163s0190, SapurV1A.0755s0170, SapurV1A.0953s0090, SapurV1A.0068s0360, SapurV1A.0205s0410, SapurV1A.1617s0090, SapurV1A.0119s0300, SapurV1A.0357s0020, SapurV1A.0699s0130, SapurV1A.1422s0020, SapurV1A.0114s0090, SapurV1A.0977s0050, SapurV1A.0460s0080, SapurV1A.0163s0040, SapurV1A.0459s0090, SapurV1A.0047s0330,
SapurV1A.1533s0080, SapurV1A.0920s0070, SapurV1A.0093s0510, SapurV1A.0544s0040, SapurV1A.0033s0070, SapurV1A.0948s0060, SapurV1A.1318s0100, SapurV1A.0089s0710, SapurV1A.1579s0010, SapurV1A.0449s0230, SapurV1A.0259s0230, SapurV1A.1355s0160, SapurV1A.0540s0030, SapurV1A.2908s0010, SapurV1A.0002s0180, SapurV1A.0269s0280, SapurV1A.2756s0040, SapurV1A.0918s0090, SapurV1A.0895s0080, SapurV1A.0062s0320, SapurV1A.0023s0780, SapurV1A.0744s0080, SapurV1A.0124s0170, SapurV1A.0171s0360, SapurV1A.1223s0020,
SapurV1A.0236s0230, SapurV1A.0004s0420, SapurV1A.0508s0140, SapurV1A.0203s0260, SapurV1A.0230s0320, SapurV1A.0007s0300, SapurV1A.0015s1010, SapurV1A.0089s0170, SapurV1A.5424s0010, SapurV1A.1851s0050, SapurV1A.0888s0160, SapurV1A.0692s0010, SapurV1A.0011s0610, SapurV1A.1786s0040, SapurV1A.0774s0110, SapurV1A.0020s0010, SapurV1A.0580s0140, SapurV1A.0119s0230, SapurV1A.0088s0200, SapurV1A.0718s0050, SapurV1A.0112s0040, SapurV1A.0083s0060, SapurV1A.1828s0050, SapurV1A.1242s0060, SapurV1A.1128s0140,
SapurV1A.0470s0050, SapurV1A.0166s0090, SapurV1A.0195s0320, SapurV1A.0973s0110, SapurV1A.1110s0130, SapurV1A.0094s0200, SapurV1A.0644s0110, SapurV1A.0468s0210, SapurV1A.0352s0160, SapurV1A.1289s0030, SapurV1A.3590s0010, SapurV1A.0262s0270, SapurV1A.0058s0260, SapurV1A.0455s0130, SapurV1A.0038s0550, SapurV1A.0398s0260, SapurV1A.0478s0100, SapurV1A.3851s0020, SapurV1A.0121s0120, SapurV1A.1212s0060, SapurV1A.0424s0280, SapurV1A.0870s0140, SapurV1A.0046s0420, SapurV1A.0037s0480, SapurV1A.0928s0030,
SapurV1A.0188s0190, SapurV1A.0316s0200, SapurV1A.1529s0040, SapurV1A.0005s0730, SapurV1A.0048s0050, SapurV1A.0048s0530, SapurV1A.0371s0330, SapurV1A.0904s0030, SapurV1A.0120s0220, SapurV1A.2571s0010, SapurV1A.0805s0130, SapurV1A.0773s0090, SapurV1A.1450s0090, SapurV1A.1229s0030, SapurV1A.0198s0370, SapurV1A.0276s0290, SapurV1A.3299s0020, SapurV1A.0252s0040, SapurV1A.0767s0080, SapurV1A.0216s0060, SapurV1A.0574s0090, SapurV1A.0665s0010, SapurV1A.1342s0080, SapurV1A.0035s0300, SapurV1A.2394s0040,
SapurV1A.0001s2710, SapurV1A.2986s0010, SapurV1A.0075s0190, SapurV1A.0790s0060, SapurV1A.0470s0040, SapurV1A.0470s0220, SapurV1A.2320s0010, SapurV1A.0149s0510, SapurV1A.0166s0130, SapurV1A.0011s0250, SapurV1A.0453s0020, SapurV1A.0557s0260, SapurV1A.0488s0150, SapurV1A.0174s0180, SapurV1A.0834s0070, SapurV1A.0477s0040, SapurV1A.0023s0850, SapurV1A.0184s0410, SapurV1A.0435s0180, SapurV1A.0802s0130, SapurV1A.0057s0150, SapurV1A.0081s0110, SapurV1A.0067s0550, SapurV1A.0277s0320, SapurV1A.0450s0190,
SapurV1A.2393s0010, SapurV1A.0012s0730, SapurV1A.0067s0560, SapurV1A.0022s0230, SapurV1A.0354s0190, SapurV1A.0024s0020, SapurV1A.0075s0130, SapurV1A.4287s0020, SapurV1A.0096s0260, SapurV1A.4902s0010, SapurV1A.0008s0650, SapurV1A.0112s0150, SapurV1A.0769s0090, SapurV1A.0353s0180, SapurV1A.0177s0310, SapurV1A.0334s0010, SapurV1A.0017s0760, SapurV1A.0089s0060, SapurV1A.0379s0350, SapurV1A.2485s0010, SapurV1A.0063s0130, SapurV1A.0941s0020, SapurV1A.0098s0070, SapurV1A.0016s0270, SapurV1A.1723s0030,
SapurV1A.1130s0060, SapurV1A.0424s0010, SapurV1A.0183s0270, SapurV1A.0231s0150, SapurV1A.0757s0110, SapurV1A.0844s0080, SapurV1A.0132s0080, SapurV1A.1249s0110, SapurV1A.0405s0080, SapurV1A.0735s0090, SapurV1A.0200s0380, SapurV1A.1579s0040, SapurV1A.1100s0110, SapurV1A.0190s0070, SapurV1A.0005s1250, SapurV1A.0029s0550, SapurV1A.1431s0010, SapurV1A.0309s0150, SapurV1A.0379s0220, SapurV1A.0022s0550, SapurV1A.0976s0070, SapurV1A.0310s0070, SapurV1A.0042s0270, SapurV1A.0980s0060, SapurV1A.0003s0610,
SapurV1A.0023s0840, SapurV1A.0218s0290, SapurV1A.0439s0220, SapurV1A.0511s0170, SapurV1A.0297s0010, SapurV1A.0079s0340, SapurV1A.2759s0010, SapurV1A.0016s0910, SapurV1A.4408s0010, SapurV1A.1258s0100, SapurV1A.0002s0700, SapurV1A.3069s0040, SapurV1A.0586s0060, SapurV1A.0634s0060, SapurV1A.0027s0650, SapurV1A.0101s0100, SapurV1A.0122s0130, SapurV1A.0312s0090, SapurV1A.0256s0040, SapurV1A.0271s0260, SapurV1A.0252s0280, SapurV1A.3131s0010, SapurV1A.0682s0100, SapurV1A.0003s0720, SapurV1A.0138s0140,
SapurV1A.0034s0050, SapurV1A.0028s0090, SapurV1A.0023s0110, SapurV1A.0149s0220, SapurV1A.0580s0090, SapurV1A.0140s0440, SapurV1A.1229s0070, SapurV1A.0518s0130, SapurV1A.0440s0060, SapurV1A.3627s0010, SapurV1A.0510s0170, SapurV1A.0179s0150, SapurV1A.2151s0010, SapurV1A.1558s0030, SapurV1A.0645s0020, SapurV1A.0388s0220, SapurV1A.0521s0010, SapurV1A.0384s0040, SapurV1A.0006s0920, SapurV1A.1037s0090, SapurV1A.0415s0070, SapurV1A.0607s0230, SapurV1A.0098s0130, SapurV1A.3508s0010, SapurV1A.0034s0440,
SapurV1A.4639s0030, SapurV1A.0151s0170, SapurV1A.0289s0110, SapurV1A.0860s0100, SapurV1A.3282s0020, SapurV1A.0048s0310, SapurV1A.0001s0040, SapurV1A.0449s0190, SapurV1A.0059s0620, SapurV1A.0219s0310, SapurV1A.0214s0200, SapurV1A.2079s0010, SapurV1A.1048s0080, SapurV1A.0717s0040, SapurV1A.0041s0600, SapurV1A.0060s0560, SapurV1A.0386s0010, SapurV1A.1072s0040, SapurV1A.2360s0020, SapurV1A.0635s0150, SapurV1A.0777s0040, SapurV1A.1190s0010, SapurV1A.0730s0160, SapurV1A.1165s0060, SapurV1A.1387s0080,
SapurV1A.4944s0010, SapurV1A.0015s0500, SapurV1A.0040s0130, SapurV1A.0019s0050, SapurV1A.2483s0010, SapurV1A.1688s0030, SapurV1A.0439s0250, SapurV1A.1206s0050, SapurV1A.0098s0120, SapurV1A.1282s0010, SapurV1A.0855s0090, SapurV1A.0209s0310, SapurV1A.2489s0020, SapurV1A.0767s0070, SapurV1A.1306s0030, SapurV1A.0191s0300, SapurV1A.1240s0060, SapurV1A.2195s0020, SapurV1A.0629s0060, SapurV1A.5140s0010, SapurV1A.0881s0080, SapurV1A.0788s0030, SapurV1A.0430s0150, SapurV1A.0057s0320, SapurV1A.0172s0340,
SapurV1A.0077s0490, SapurV1A.0534s0180, SapurV1A.2581s0010, SapurV1A.0089s0370, SapurV1A.1594s0040, SapurV1A.0126s0040, SapurV1A.0223s0150, SapurV1A.0487s0060, SapurV1A.5129s0010, SapurV1A.0078s0440, SapurV1A.0087s0060, SapurV1A.0014s0520, SapurV1A.0042s0370, SapurV1A.0095s0580, SapurV1A.0689s0060, SapurV1A.0614s0180, SapurV1A.0371s0300, SapurV1A.0490s0040, SapurV1A.7637s0010, SapurV1A.0280s0290, SapurV1A.0711s0110, SapurV1A.0751s0120, SapurV1A.0122s0100, SapurV1A.0038s0750, SapurV1A.0154s0230,
SapurV1A.2882s0020, SapurV1A.1761s0010, SapurV1A.0256s0190, SapurV1A.3339s0010, SapurV1A.0398s0090, SapurV1A.2266s0010, SapurV1A.0047s0460, SapurV1A.0260s0170, SapurV1A.1240s0040, SapurV1A.0012s0190, SapurV1A.0154s0330, SapurV1A.0288s0220, SapurV1A.0395s0240, SapurV1A.0187s0090, SapurV1A.0794s0160, SapurV1A.0183s0330, SapurV1A.0051s0430, SapurV1A.0744s0070, SapurV1A.0093s0540, SapurV1A.0558s0080, SapurV1A.5665s0010, SapurV1A.0016s0110, SapurV1A.1253s0020, SapurV1A.2753s0010, SapurV1A.0141s0070,
SapurV1A.0071s0170, SapurV1A.0635s0100, SapurV1A.2787s0010, SapurV1A.0808s0160, SapurV1A.0709s0210, SapurV1A.0722s0030, SapurV1A.1414s0020, SapurV1A.0019s1120, SapurV1A.0855s0030, SapurV1A.0273s0060, SapurV1A.0985s0120, SapurV1A.0113s0350, SapurV1A.0034s0670, SapurV1A.0340s0270, SapurV1A.0027s0330, SapurV1A.0019s0740, SapurV1A.0050s0730, SapurV1A.0215s0210, SapurV1A.0656s0120, SapurV1A.0013s0050, SapurV1A.0120s0050, SapurV1A.1036s0050, SapurV1A.0423s0070, SapurV1A.1993s0010, SapurV1A.0379s0200,
SapurV1A.0661s0120, SapurV1A.4319s0010, SapurV1A.1480s0080, SapurV1A.0019s0330, SapurV1A.0189s0050, SapurV1A.0255s0220, SapurV1A.0544s0070, SapurV1A.1015s0050, SapurV1A.0327s0200, SapurV1A.0020s0230, SapurV1A.1567s0010, SapurV1A.1917s0050, SapurV1A.0066s0220, SapurV1A.5752s0020, SapurV1A.1225s0030, SapurV1A.4191s0010, SapurV1A.0244s0090, SapurV1A.0101s0010, SapurV1A.0823s0110, SapurV1A.0223s0140, SapurV1A.0575s0030, SapurV1A.0206s0350, SapurV1A.1253s0160, SapurV1A.0042s0230, SapurV1A.3608s0010,
SapurV1A.0533s0010, SapurV1A.1023s0090, SapurV1A.0013s1110, SapurV1A.0914s0040, SapurV1A.0202s0210, SapurV1A.0958s0150, SapurV1A.0619s0160, SapurV1A.0167s0240, SapurV1A.0091s0170, SapurV1A.0011s0040, SapurV1A.0032s0130, SapurV1A.0011s0570, SapurV1A.0005s0790, SapurV1A.0153s0450, SapurV1A.0468s0220, SapurV1A.0160s0060, SapurV1A.0281s0160, SapurV1A.0817s0030, SapurV1A.2732s0020, SapurV1A.0244s0170, SapurV1A.0001s0780, SapurV1A.0023s0590, SapurV1A.0266s0400, SapurV1A.0256s0150, SapurV1A.0757s0150,
SapurV1A.0126s0360, SapurV1A.0008s0810, SapurV1A.2509s0010, SapurV1A.0049s0300, SapurV1A.1375s0010, SapurV1A.0029s0720, SapurV1A.1532s0080, SapurV1A.0422s0240, SapurV1A.1095s0080, SapurV1A.0387s0210, SapurV1A.0015s0860, SapurV1A.3048s0020, SapurV1A.0019s0650, SapurV1A.0666s0120, SapurV1A.1301s0040, SapurV1A.1095s0040, SapurV1A.0589s0160, SapurV1A.1384s0010, SapurV1A.0083s0090, SapurV1A.1479s0010, SapurV1A.0272s0190, SapurV1A.0018s0570, SapurV1A.0141s0230, SapurV1A.0021s0680, SapurV1A.1043s0080,
SapurV1A.0611s0090, SapurV1A.0020s0700, SapurV1A.3773s0010, SapurV1A.0243s0310, SapurV1A.0070s0910, SapurV1A.0082s0220, SapurV1A.1640s0010, SapurV1A.0061s0700, SapurV1A.0241s0060, SapurV1A.0828s0100, SapurV1A.0963s0030, SapurV1A.0045s0730, SapurV1A.2773s0010, SapurV1A.0574s0170, SapurV1A.0505s0170, SapurV1A.0447s0020, SapurV1A.1480s0040, SapurV1A.0095s0390, SapurV1A.0137s0070, SapurV1A.0449s0260, SapurV1A.0170s0020, SapurV1A.0009s0980, SapurV1A.0862s0200, SapurV1A.0048s0400, SapurV1A.1480s0090,
SapurV1A.0017s0110, SapurV1A.0283s0280, SapurV1A.0081s0120, SapurV1A.0124s0490, SapurV1A.0060s0750, SapurV1A.0444s0020, SapurV1A.0769s0050, SapurV1A.1057s0050, SapurV1A.0033s0450, SapurV1A.0149s0430, SapurV1A.1472s0120, SapurV1A.1979s0010, SapurV1A.0356s0140, SapurV1A.0142s0390, SapurV1A.0858s0020, SapurV1A.0517s0180, SapurV1A.0415s0160, SapurV1A.0188s0360, SapurV1A.0189s0320, SapurV1A.0076s0170, SapurV1A.0663s0030, SapurV1A.0259s0080, SapurV1A.0657s0070, SapurV1A.0017s0010, SapurV1A.0488s0100,
SapurV1A.1544s0020, SapurV1A.0020s0210, SapurV1A.0376s0270, SapurV1A.0354s0230, SapurV1A.0136s0190, SapurV1A.1510s0010, SapurV1A.0111s0260, SapurV1A.0492s0160, SapurV1A.0198s0430, SapurV1A.1588s0020, SapurV1A.0214s0350, SapurV1A.0535s0050, SapurV1A.0490s0200, SapurV1A.2984s0010, SapurV1A.0179s0110, SapurV1A.0139s0200, SapurV1A.0202s0200, SapurV1A.0073s0250, SapurV1A.0019s0490, SapurV1A.0019s0950, SapurV1A.1232s0100, SapurV1A.1483s0040, SapurV1A.0513s0030, SapurV1A.0054s0090, SapurV1A.0004s0720,
SapurV1A.0367s0320, SapurV1A.1811s0010, SapurV1A.0333s0020, SapurV1A.0229s0200, SapurV1A.0045s0270, SapurV1A.0252s0110, SapurV1A.0406s0230, SapurV1A.0090s0410, SapurV1A.0325s0300, SapurV1A.0090s0210, SapurV1A.0127s0110, SapurV1A.0029s0840, SapurV1A.0647s0180, SapurV1A.0514s0080, SapurV1A.0629s0210, SapurV1A.0390s0200, SapurV1A.0045s0170, SapurV1A.0081s0300, SapurV1A.0021s0540, SapurV1A.1414s0010, SapurV1A.0035s0920, SapurV1A.1168s0010, SapurV1A.0856s0040, SapurV1A.0533s0150, SapurV1A.2228s0010,
SapurV1A.0139s0480, SapurV1A.0688s0120, SapurV1A.3905s0010, SapurV1A.2893s0010, SapurV1A.1355s0170, SapurV1A.1584s0050, SapurV1A.0808s0140, SapurV1A.0209s0070, SapurV1A.0618s0080, SapurV1A.0381s0140, SapurV1A.4335s0010, SapurV1A.0391s0290, SapurV1A.1107s0060, SapurV1A.1376s0020, SapurV1A.0198s0280, SapurV1A.0280s0010, SapurV1A.0644s0010, SapurV1A.0375s0230, SapurV1A.0584s0090, SapurV1A.0317s0090, SapurV1A.0036s0570, SapurV1A.0382s0260, SapurV1A.0250s0360, SapurV1A.0949s0070, SapurV1A.7550s0010,
SapurV1A.1530s0040, SapurV1A.0670s0030, SapurV1A.0767s0030, SapurV1A.0164s0130, SapurV1A.0422s0230, SapurV1A.0618s0150, SapurV1A.0298s0300, SapurV1A.2183s0010, SapurV1A.1105s0080, SapurV1A.0094s0560, SapurV1A.0618s0050, SapurV1A.0308s0070, SapurV1A.0050s0440, SapurV1A.0409s0130, SapurV1A.0386s0230, SapurV1A.0585s0140, SapurV1A.5931s0010, SapurV1A.0339s0100, SapurV1A.2930s0020, SapurV1A.0397s0010, SapurV1A.0142s0430, SapurV1A.1827s0010, SapurV1A.0003s0670, SapurV1A.0117s0270, SapurV1A.0903s0020,
SapurV1A.0223s0350, SapurV1A.0154s0070, SapurV1A.0306s0090, SapurV1A.1635s0030, SapurV1A.0790s0070, SapurV1A.0061s0320, SapurV1A.0375s0170, SapurV1A.1100s0140, SapurV1A.0302s0040, SapurV1A.1211s0090, SapurV1A.0128s0100, SapurV1A.0009s1160, SapurV1A.0377s0100, SapurV1A.0261s0050, SapurV1A.2232s0010, SapurV1A.0159s0300, SapurV1A.1306s0040, SapurV1A.0921s0120, SapurV1A.2985s0020, SapurV1A.1544s0040, SapurV1A.0099s0070, SapurV1A.0719s0070, SapurV1A.0742s0050, SapurV1A.0014s1270, SapurV1A.0888s0050,
SapurV1A.0159s0310, SapurV1A.0181s0290, SapurV1A.0163s0200, SapurV1A.0053s0050, SapurV1A.0476s0190, SapurV1A.0508s0160, SapurV1A.0609s0100, SapurV1A.0444s0280, SapurV1A.0710s0150, SapurV1A.0232s0130, SapurV1A.0264s0030, SapurV1A.0161s0020, SapurV1A.1310s0060, SapurV1A.0289s0140, SapurV1A.0179s0030, SapurV1A.0045s0030, SapurV1A.0077s0480, SapurV1A.0004s1110, SapurV1A.0214s0050, SapurV1A.2252s0010, SapurV1A.0767s0020, SapurV1A.0154s0260, SapurV1A.0390s0300, SapurV1A.0997s0120, SapurV1A.0018s0350,
SapurV1A.0405s0070, SapurV1A.0909s0140, SapurV1A.0298s0100, SapurV1A.0580s0160, SapurV1A.0850s0060, SapurV1A.0506s0160, SapurV1A.0220s0010, SapurV1A.0227s0160, SapurV1A.0058s0170, SapurV1A.0456s0070, SapurV1A.0609s0010, SapurV1A.3964s0010, SapurV1A.0084s0170, SapurV1A.0408s0120, SapurV1A.2845s0010, SapurV1A.1458s0090, SapurV1A.0062s0160, SapurV1A.1412s0050, SapurV1A.0126s0190, SapurV1A.0066s0370, SapurV1A.0374s0330, SapurV1A.3117s0020, SapurV1A.0616s0110, SapurV1A.0858s0060, SapurV1A.5312s0010,
SapurV1A.0783s0180, SapurV1A.0136s0200, SapurV1A.0036s0360, SapurV1A.0840s0020, SapurV1A.0083s0490, SapurV1A.0013s1020, SapurV1A.0128s0370, SapurV1A.1426s0030, SapurV1A.0638s0050, SapurV1A.0455s0140, SapurV1A.0029s0220, SapurV1A.2688s0010, SapurV1A.3244s0010, SapurV1A.1480s0110, SapurV1A.0137s0190, SapurV1A.0035s0500, SapurV1A.6841s0010, SapurV1A.0147s0330, SapurV1A.1445s0040, SapurV1A.3210s0020, SapurV1A.0553s0010, SapurV1A.0196s0240, SapurV1A.1043s0110, SapurV1A.0236s0520, SapurV1A.0122s0120,
SapurV1A.1833s0030, SapurV1A.0216s0160, SapurV1A.1469s0030, SapurV1A.0656s0130, SapurV1A.0699s0040, SapurV1A.1144s0100, SapurV1A.1357s0070, SapurV1A.0218s0110, SapurV1A.0069s0190, SapurV1A.0009s1050, SapurV1A.0820s0050, SapurV1A.1334s0040, SapurV1A.1604s0030, SapurV1A.3243s0010, SapurV1A.0301s0130, SapurV1A.0699s0200, SapurV1A.0028s0580, SapurV1A.1176s0040, SapurV1A.0098s0450, SapurV1A.0671s0090, SapurV1A.4097s0020, SapurV1A.0079s0250, SapurV1A.0747s0080, SapurV1A.1491s0050, SapurV1A.0472s0110,
SapurV1A.0629s0010, SapurV1A.4558s0010, SapurV1A.0403s0300, SapurV1A.0959s0050, SapurV1A.0089s0200, SapurV1A.0271s0030, SapurV1A.0559s0050, SapurV1A.1888s0050, SapurV1A.0989s0010, SapurV1A.0001s1020, SapurV1A.0081s0640, SapurV1A.0263s0040, SapurV1A.0020s0170, SapurV1A.1641s0030, SapurV1A.1364s0020, SapurV1A.0124s0430, SapurV1A.0013s0720, SapurV1A.0390s0270, SapurV1A.3780s0010, SapurV1A.0879s0010, SapurV1A.0539s0200, SapurV1A.0651s0060, SapurV1A.0407s0120, SapurV1A.0054s0080, SapurV1A.0034s0550,
SapurV1A.2516s0040, SapurV1A.0010s0970, SapurV1A.0643s0100, SapurV1A.0423s0150, SapurV1A.0618s0070, SapurV1A.4266s0020, SapurV1A.1410s0060, SapurV1A.0061s0160, SapurV1A.0251s0250, SapurV1A.1365s0100, SapurV1A.0165s0040, SapurV1A.1205s0060, SapurV1A.1000s0060, SapurV1A.0147s0430, SapurV1A.3458s0010, SapurV1A.0314s0290, SapurV1A.1522s0010, SapurV1A.0118s0550, SapurV1A.0133s0450, SapurV1A.0025s0110, SapurV1A.0004s0190, SapurV1A.0646s0030, SapurV1A.0512s0090, SapurV1A.0710s0110, SapurV1A.0838s0120,
SapurV1A.0312s0250, SapurV1A.0532s0180, SapurV1A.0135s0500, SapurV1A.0008s0540, SapurV1A.0116s0230, SapurV1A.4862s0010, SapurV1A.0186s0450, SapurV1A.0272s0250, SapurV1A.0366s0040, SapurV1A.1104s0030, SapurV1A.1869s0020, SapurV1A.5012s0020, SapurV1A.0213s0020, SapurV1A.0356s0300, SapurV1A.0657s0060, SapurV1A.0342s0180, SapurV1A.1332s0040, SapurV1A.1226s0010, SapurV1A.0762s0140, SapurV1A.0490s0050, SapurV1A.3152s0010, SapurV1A.0240s0190, SapurV1A.1433s0010, SapurV1A.0537s0070, SapurV1A.1319s0020,
SapurV1A.0112s0060, SapurV1A.0015s0630, SapurV1A.0369s0420, SapurV1A.0005s0680, SapurV1A.0164s0210, SapurV1A.1797s0010, SapurV1A.0024s0640, SapurV1A.0371s0190, SapurV1A.2430s0010, SapurV1A.0008s0610, SapurV1A.3218s0010, SapurV1A.0395s0230, SapurV1A.1567s0020, SapurV1A.1430s0090, SapurV1A.0123s0130, SapurV1A.0892s0050, SapurV1A.0784s0080, SapurV1A.0512s0140, SapurV1A.1114s0090, SapurV1A.1610s0030, SapurV1A.0615s0100, SapurV1A.4551s0010, SapurV1A.0015s0620, SapurV1A.0322s0190, SapurV1A.0827s0030,
SapurV1A.0006s0640, SapurV1A.0837s0050, SapurV1A.0025s0520, SapurV1A.0027s0070, SapurV1A.0076s0160, SapurV1A.0077s0520, SapurV1A.0915s0060, SapurV1A.0206s0310, SapurV1A.1624s0020, SapurV1A.0538s0170, SapurV1A.0449s0150, SapurV1A.0475s0140, SapurV1A.0006s1480, SapurV1A.0882s0080, SapurV1A.0358s0020, SapurV1A.0032s0580, SapurV1A.1095s0010, SapurV1A.0686s0070, SapurV1A.0301s0160, SapurV1A.1092s0150, SapurV1A.0122s0160, SapurV1A.1307s0020, SapurV1A.0145s0440, SapurV1A.0382s0020, SapurV1A.0188s0020,
SapurV1A.0219s0050, SapurV1A.4072s0010, SapurV1A.0186s0110, SapurV1A.1462s0010, SapurV1A.0266s0410, SapurV1A.0231s0010, SapurV1A.0086s0320, SapurV1A.0188s0170, SapurV1A.0732s0040, SapurV1A.0379s0330, SapurV1A.2386s0030, SapurV1A.0295s0010, SapurV1A.0261s0220, SapurV1A.1085s0020, SapurV1A.0202s0290, SapurV1A.2078s0060, SapurV1A.0434s0090, SapurV1A.0470s0010, SapurV1A.3209s0020, SapurV1A.3394s0030, SapurV1A.1465s0030, SapurV1A.0011s0370, SapurV1A.0570s0010, SapurV1A.0015s0740, SapurV1A.1044s0130,
SapurV1A.4115s0010, SapurV1A.0456s0060, SapurV1A.2184s0020, SapurV1A.0495s0020, SapurV1A.1016s0020, SapurV1A.0182s0260, SapurV1A.0198s0080, SapurV1A.0079s0060, SapurV1A.0184s0450, SapurV1A.1018s0080, SapurV1A.0070s0180, SapurV1A.3510s0010, SapurV1A.0933s0160, SapurV1A.1779s0030, SapurV1A.0292s0240, SapurV1A.0162s0130, SapurV1A.0001s2900, SapurV1A.0131s0180, SapurV1A.0494s0120, SapurV1A.0136s0180, SapurV1A.0905s0030, SapurV1A.0547s0050, SapurV1A.0690s0210, SapurV1A.0093s0610, SapurV1A.0283s0010,
SapurV1A.0014s0170, SapurV1A.1870s0070, SapurV1A.0554s0080, SapurV1A.0415s0020, SapurV1A.0894s0140, SapurV1A.0574s0110, SapurV1A.0057s0300, SapurV1A.1133s0060, SapurV1A.0119s0040, SapurV1A.0466s0140, SapurV1A.0364s0250, SapurV1A.1809s0030, SapurV1A.0070s0280, SapurV1A.2900s0030, SapurV1A.0857s0110, SapurV1A.0050s0680, SapurV1A.0090s0310, SapurV1A.2835s0020, SapurV1A.0808s0170, SapurV1A.1018s0020, SapurV1A.6318s0010, SapurV1A.0207s0210, SapurV1A.3488s0020, SapurV1A.1576s0020, SapurV1A.1730s0020,
SapurV1A.3509s0010, SapurV1A.0041s0780, SapurV1A.2902s0010, SapurV1A.4896s0020, SapurV1A.1030s0110, SapurV1A.0015s0920, SapurV1A.0332s0160, SapurV1A.0021s0080, SapurV1A.0035s0170, SapurV1A.0173s0010, SapurV1A.0806s0100, SapurV1A.0609s0140, SapurV1A.0815s0080, SapurV1A.0121s0110, SapurV1A.0387s0070, SapurV1A.0162s0310, SapurV1A.0015s0280, SapurV1A.1733s0040, SapurV1A.1321s0040, SapurV1A.0825s0080, SapurV1A.0554s0200, SapurV1A.0049s0150, SapurV1A.0163s0220, SapurV1A.5796s0010, SapurV1A.0195s0260,
SapurV1A.4043s0010, SapurV1A.1822s0030, SapurV1A.1283s0010, SapurV1A.1006s0010, SapurV1A.0163s0250, SapurV1A.0039s0090, SapurV1A.0066s0040, SapurV1A.1257s0090, SapurV1A.0029s0510, SapurV1A.0209s0160, SapurV1A.3312s0020, SapurV1A.0096s0290, SapurV1A.0424s0020, SapurV1A.0398s0180, SapurV1A.3542s0010, SapurV1A.0213s0330, SapurV1A.2571s0020, SapurV1A.2183s0030, SapurV1A.0058s0040, SapurV1A.1048s0090, SapurV1A.0111s0120, SapurV1A.3373s0010, SapurV1A.0960s0040, SapurV1A.1498s0010, SapurV1A.0019s0070,
SapurV1A.0772s0120, SapurV1A.0184s0310, SapurV1A.5053s0010, SapurV1A.1994s0010, SapurV1A.0236s0400, SapurV1A.6502s0010, SapurV1A.1069s0010, SapurV1A.0221s0050, SapurV1A.0494s0010, SapurV1A.0996s0070, SapurV1A.1221s0080, SapurV1A.0710s0090, SapurV1A.2907s0010, SapurV1A.0115s0120, SapurV1A.5793s0010, SapurV1A.0118s0320, SapurV1A.0295s0030, SapurV1A.0150s0170, SapurV1A.0482s0160, SapurV1A.1760s0040, SapurV1A.0102s0430, SapurV1A.3851s0030, SapurV1A.2070s0030, SapurV1A.0243s0070, SapurV1A.0243s0040,
SapurV1A.0487s0230, SapurV1A.0626s0250, SapurV1A.0165s0020, SapurV1A.0014s0220, SapurV1A.2262s0020, SapurV1A.0296s0230, SapurV1A.0311s0090, SapurV1A.3129s0020

Regulon: SapurV1A.0966s0040 targets
